Organism: Anaerobutyricum hallii EH1, genome GCF_900209925.1 (Clostridia); 6 of 10 orthologous groups of one pathway present.

- ThrA, Homoserine dehydrogenase (COG0460; EC 1.1.1.3): EHLA_RS05180 (WP_096239566.1, 401 aa), EHLA_RS13750 (WP_096241193.1, 430 aa)
- MetA, Homoserine O-succinyltransferase (COG1897; EC 2.3.1.46): EHLA_RS11400 (WP_096240916.1, 309 aa)
- MET17, O-acetylhomoserine sulfhydrylase (COG2873; EC 2.5.1.49): EHLA_RS02535 (WP_096239203.1, 408 aa), EHLA_RS05830 (WP_096239708.1, 427 aa), EHLA_RS08485 (WP_021907012.1, 436 aa)
- MetH1, Methionine synthase I (cobalamin-dependent), methyltransferase domain (COG0646; EC 2.1.1.13): EHLA_RS06450 (WP_096239863.1, 641 aa), EHLA_RS06455 (WP_096239865.1, 824 aa)
- MetH2, Methionine synthase I, cobalamin-binding domain (COG1410; EC 2.1.1.13): EHLA_RS06455 (WP_096239865.1, 824 aa)
- MetK, S-adenosylmethionine synthetase (COG0192; EC 2.5.1.6): EHLA_RS01670 (WP_096239074.1, 395 aa), EHLA_RS10780 (WP_096240830.1, 397 aa)
Not found in this genome: MetC (COG0626), MET2 (COG2021), MetE (COG0620), MetK2 (COG1812)

Pathway or system: Methionine biosynthesis.
